FMN biosynthesis in Leuconostoc citreum KM20

Class: Cofactor biosynthesis. Proteins placed by automatic annotation (unreviewed entries).

Sub-pathway: FMN from riboflavin (ATP route)
Step 1 of 1: riboflavin kinase (EC 2.7.1.26); FAD synthase (EC 2.7.7.2). Genes: ribF (LCK_01094, B1MZG9)
  riboflavin + ATP = FMN + ADP + H(+) [RHEA:14357]
  FMN + ATP + H(+) = FAD + diphosphate [RHEA:17237]
